Organism: Pradoshia eiseniae. Proteins placed by automatic annotation (unreviewed entries).

Sub-pathway: D-glyceraldehyde 3-phosphate and glycerone phosphate from D-glucose
Step 2 of 4: glucose-6-phosphate isomerase (EC 5.3.1.9). Genes: pgi (CYL18_10145, A0A2S7MZG4)
  alpha-D-glucose 6-phosphate = beta-D-fructose 6-phosphate [RHEA:11816]
Step 3 of 4: 6-phosphofructokinase (EC 2.7.1.11). Genes: pfkA (CYL18_13405, A0A2S7MXX0)
  beta-D-fructose 6-phosphate + ATP = beta-D-fructose 1,6-bisphosphate + ADP + H(+) [RHEA:16109]

Sub-pathway: D-glyceraldehyde 3-phosphate from glycerone phosphate
Step 1 of 1: triose-phosphate isomerase (EC 5.3.1.1). Genes: tpiA (CYL18_11025, A0A2S7MZU5)
  D-glyceraldehyde 3-phosphate = dihydroxyacetone phosphate [RHEA:18585]

Sub-pathway: pyruvate from D-glyceraldehyde 3-phosphate
Step 2 of 5: phosphoglycerate kinase (EC 2.7.2.3). Genes: pgk (CYL18_11030, A0A2S7MZW8)
  (2R)-3-phosphoglycerate + ATP = (2R)-3-phospho-glyceroyl phosphate + ADP [RHEA:14801]
Step 3 of 5: phosphoglycerate mutase (2,3-diphosphoglycerate-dependent) (EC 5.4.2.11); phosphoglycerate mutase (2,3-diphosphoglycerate-independent) (EC 5.4.2.12). Genes: gpmI (CYL18_11020, A0A2S7MZZ3)
  (2R)-2-phosphoglycerate = (2R)-3-phosphoglycerate [RHEA:15901]
Step 4 of 5: phosphopyruvate hydratase (EC 4.2.1.11). Genes: eno (CYL18_11015, A0A2S7MZY0)
  (2R)-2-phosphoglycerate = phosphoenolpyruvate + H2O [RHEA:10164]
Step 5 of 5: pyruvate kinase (EC 2.7.1.40). Genes: pyk (CYL18_13410, A0A2S7MY16)
  pyruvate + ATP = phosphoenolpyruvate + ADP + H(+) [RHEA:18157]

Pathway: glycolysis (carbohydrate degradation) in Pradoshia eiseniae.
